Organism: Mus musculus (translated from human by orthology)

Regulation collected from pathway and interaction resources:
- Binding partners, no direction known: Vash1 [HINT, IntAct; PMID 31171830, 31235910, 31235911, 31270470, 31908845, 32773040, 33021501]

Target: Svbp
Identifier: Q99LQ4
Protein name: Small vasohibin-binding protein